Gut microbiome atlas model msp_0264: Alanine, aspartate and glutamate metabolism
Organism: Parabacteroides sp. SN4 (metagenomic species pangenome msp_0264)
22 reactions.
The model file names no subsystems; reactions are grouped by the subsystem or pathway that their identifiers have in BiGG, VMH, KEGG or MetaCyc, so a group may be only a fragment of its pathway.

1. 2-Oxoglutaramate amidohydrolase (rxn00200), EC 3.5.1.3
   H2O + 2-Oxoglutaramate => NH3 + 2-Oxoglutarate  (cytosol)

2. L-Glutamate:NADP+ oxidoreductase (transaminating) (rxn00085), EC 1.4.1.13
   NADPH + 2-Oxoglutarate + L-Glutamine + H+ => NADP + 2 L-Glutamate  (cytosol)

3. L-Glutamate:ammonia ligase (ADP-forming) (rxn00187), EC 6.3.1.2
   ATP + NH3 + L-Glutamate => ADP + Phosphate + L-Glutamine + H+  (cytosol)

4. L-Glutamine amidohydrolase (rxn00189), EC 3.5.1.2, 3.5.1.38, 6.3.5.5
   H2O + L-Glutamine => NH3 + L-Glutamate  (cytosol)

5. L-Alanine:2-oxoglutarate aminotransferase (rxn00191), EC 2.6.1.2
   2-Oxoglutarate + L-Alanine <=> Pyruvate + L-Glutamate  (cytosol)

6. L-Alanine:NAD+ oxidoreductase (deaminating) (rxn00278), EC 1.4.1.1
   NADH + NH3 + Pyruvate + H+ => H2O + NAD + L-Alanine  (cytosol)

7. L-Glutamate 1-carboxy-lyase (rxn00194), EC 4.1.1.15, 4.1.1.19
   L-Glutamate + H+ => CO2 + GABA  (cytosol)

8. 4-Aminobutanoate:2-oxoglutarate aminotransferase (rxn01204), EC 2.6.1.19
   2-Oxoglutarate + GABA <=> L-Glutamate + 4-Oxobutanoate  (cytosol)

9. L-Aspartate:2-oxoglutarate aminotransferase (rxn00260), EC 2.6.1.1
   2-Oxoglutarate + L-Aspartate <=> L-Glutamate + Oxaloacetate  (cytosol)

10. L-1-Pyrroline-5-carboxylate:NAD+ oxidoreductase (rxn00503), EC 1.5.1.12
   NADH + L-Glutamate + H+ => 2 H2O + NAD + 1-Pyrroline-5-carboxylate  (cytosol)

11. L-1-Pyrroline-5-carboxylate:NAD+ oxidoreductase (rxn00504), EC 1.5.1.12
   NADPH + L-Glutamate + H+ => 2 H2O + NADP + 1-Pyrroline-5-carboxylate  (cytosol)

12. L-aspartate:L-glutamine amido-ligase (AMP-forming) (rxn00416), EC 6.3.5.4
   H2O + ATP + L-Aspartate + L-Glutamine => PPi + AMP + L-Glutamate + L-Asparagine  (cytosol)

13. L-Asparagine amidohydrolase (rxn00342), EC 3.5.1.1, 3.5.1.38
   H2O + L-Asparagine => NH3 + L-Aspartate  (cytosol)

14. L-Aspartic acid:oxygen oxidoreductase (deaminating) (rxn00262), EC 1.4.3.2, 1.4.3.16
   H2O + O2 + L-Aspartate => NH3 + H2O2 + Oxaloacetate  (cytosol)

15. L-Aspartate 4-carboxy-lyase (rxn00279), EC 4.1.1.12
   L-Aspartate + H+ => CO2 + L-Alanine  (cytosol)

16. L-Aspartate:ammonia ligase (AMP-forming) (rxn00340), EC 6.3.1.1
   ATP + NH3 + L-Aspartate => PPi + AMP + L-Asparagine  (cytosol)

17. L-Aspartate ammonia-lyase (rxn00347), EC 3.5.1.38, 4.3.1.1
   L-Aspartate => NH3 + Fumarate  (cytosol)

18. L-Citrulline:L-aspartate ligase (AMP-forming) (rxn01434), EC 6.3.4.5
   ATP + L-Aspartate + Citrulline <=> PPi + AMP + L-Argininosuccinate  (cytosol)

19. N-(L-Argininosuccinate) arginie-lyase (rxn00802), EC 4.3.2.1
   L-Argininosuccinate => L-Arginine + Fumarate  (cytosol)

20. L-Glutamine:D-fructose-6-phosphate aminotransferase (hexose (rxn00555), EC 2.6.1.16
   L-Glutamine + D-fructose-6-phosphate => L-Glutamate + D-Glucosamine phosphate  (cytosol)

21. L-Glutamate:NADP+ oxidoreductase (deaminating) (rxn00184), EC 1.4.1.3, 1.4.1.4
   NADPH + NH3 + 2-Oxoglutarate + H+ => H2O + NADP + L-Glutamate  (cytosol)

22. 2-Oxosuccinamate amidohydrolase (rxn00254), EC 3.5.1.3
   H2O + 2-Oxosuccinamate => NH3 + Oxaloacetate  (cytosol)